# Sulfur metabolism - Candidatus Endomicrobiellum trichonymphae Rs-D17 genomovar Ri2008
KEGG pathway rsd00920
Organism: Candidatus Endomicrobiellum trichonymphae Rs-D17 genomovar Ri2008 (Prokaryotes > Bacteria > Elusimicrobiota > Endomicrobiellum)
Projected from a reference pathway through KEGG orthologs, so not all of it need apply to this organism.
Only part of this genome's gene assignments is listed here.
Class: Metabolism > Energy metabolism

Sulfur is an essential element for life and the metabolism of organic sulfur compounds plays an important role in the global sulfur cycle. Sulfur occurs in various oxidation states ranging from +6 in sulfate to -2 in sulfide (H2S). Sulfate reduction can occur in both an energy consuming assimilatory pathway and an energy producing dissimilatory pathway. The assimilatory pathway, which is found in a wide range of organisms, produces reduced sulfur compounds for the biosynthesis of S-containing amino acids and does not lead to direct excretion of sulfide. In the dissimilatory pathway, which is restricted to obligatory anaerobic bacterial and archaeal lineages, sulfate (or sulfur) is the terminal electron acceptor of the respiratory chain producing large quantities of inorganic sulfide. Both pathways start from the activation of sulfate by reaction with ATP to form adenylyl sulfate (APS). In the assimilatory pathway APS is converted to 3'-phosphoadenylyl sulfate (PAPS) and then reduced to sulfite, and sulfite is further reduced to sulfide by the assimilatory sulfite reductase. In the dissimilatory pathway APS is directly reduced to sulfite, and sulfite is further reduced to sulfide by the dissimilatory sulfite reductase. The capacity for oxidation of sulfur is quite widespread among bacteria and archaea, comprising phototrophs and chemolithoautotrophs. The SOX (sulfur-oxidation) system is a well-known sulfur oxidation pathway and is found in both photosynthetic and non-photosynthetic sulfur-oxidizing bacteria. Green sulfur bacteria and purple sulfur bacteria carry out anoxygenic photosynthesis with reduced sulfur compounds such as sulfide and elemental sulfur, as well as thiosulfate (in some species with the SOX system), as the electron donor for photoautotrophic growth. In some chemolithoautotrophic sulfur oxidizers (such as Thiobacillus denitrificans), it has been suggested that dissimilatory sulfur reduction enzymes operate in the reverse direction, forming a sulfur oxidation pathway from sulfite to APS and then to sulfate.

## Reactions
- 3'-Phosphoadenylyl sulfate => Adenylyl sulfate. 3'-Phosphoadenylyl sulfate + H2O <=> Adenylyl sulfate + Orthophosphate (R00508, EC 3.1.3.7). Catalysed by bifunctional oligoribonuclease and PAP phosphatase NrnA: TGRD_237.
